Ergosterol biosynthesis in Rhizopus azygosporus

Class: Steroid metabolism. Proteins placed by automatic annotation (unreviewed entries).

Other members. Genes: ERG2_1 (CU097_011450, A0A367JMN5), ERG2_2 (CU097_011530, A0A367K397)
